Organism: Gallus gallus

Ligands in cell-cell communication lists:
WFIKKN2: listed by ConnectomeDB2025; inferred from the human pair; PMID 32822567, 37398498

Receptor: IGDCC4